A KEGG organism pathway
Organism: Aliarcobacter lanthieri (Prokaryotes > Bacteria > Campylobacterota > Aliarcobacter)
The steps and any description are KEGG's general ones. This genome's genes are matched to them by orthology.

Reaction sequence 1 (genes listed for only part of it)
1) GTP => 2,5-Diamino-6-(5-phospho-D-ribosylamino)pyrimidin-4(3H)-one. GTP + 4 H2O <=> Formate + 2,5-Diamino-6-(5-phospho-D-ribosylamino)pyrimidin-4(3H)-one + 2 Orthophosphate (R00425, EC 3.5.4.25). Catalysed by GTP cyclohydrolase II: ribA (ALANTH_1255); 3,4-dihydroxy 2-butanone 4-phosphate synthase / GTP cyclohydrolase II: ribAB (ALANTH_1326).
2) 2,5-Diamino-6-(5-phospho-D-ribosylamino)pyrimidin-4(3H)-one => 5-Amino-6-(5'-phosphoribosylamino)uracil. 2,5-Diamino-6-(5-phospho-D-ribosylamino)pyrimidin-4(3H)-one + H2O <=> 5-Amino-6-(5'-phosphoribosylamino)uracil + Ammonia (R03459, EC 3.5.4.26). Catalysed by diaminohydroxyphosphoribosylaminopyrimidine deaminase / 5-amino-6-(5-phosphoribosylamino)uracil reductase: ribD (ALANTH_1992).
3) 5-Amino-6-(5'-phosphoribosylamino)uracil => 5-Amino-6-(5'-phospho-D-ribitylamino)uracil. 5-Amino-6-(5'-phospho-D-ribitylamino)uracil + NADP+ <=> 5-Amino-6-(5'-phosphoribosylamino)uracil + NADPH + H+ (R03458, EC 1.1.1.193). Catalysed by diaminohydroxyphosphoribosylaminopyrimidine deaminase / 5-amino-6-(5-phosphoribosylamino)uracil reductase: ribD.
4) 5-Amino-6-(5'-phospho-D-ribitylamino)uracil => 5-Amino-6-(1-D-ribitylamino)uracil. Reaction R07280. No gene is listed for this step.
5) New starting compound: D-Ribulose 5-phosphate => L-3,4-Dihydroxybutan-2-one 4-phosphate. D-Ribulose 5-phosphate <=> L-3,4-Dihydroxybutan-2-one 4-phosphate + Formate (R07281, EC 4.1.99.12). Catalysed by 3,4-dihydroxy 2-butanone 4-phosphate synthase: ribB (ALANTH_1226); 3,4-dihydroxy 2-butanone 4-phosphate synthase / GTP cyclohydrolase II: ribAB.
6) 5-Amino-6-(1-D-ribitylamino)uracil + L-3,4-Dihydroxybutan-2-one 4-phosphate => 6,7-Dimethyl-8-(D-ribityl)lumazine. 5-Amino-6-(1-D-ribitylamino)uracil + L-3,4-Dihydroxybutan-2-one 4-phosphate <=> 6,7-Dimethyl-8-(D-ribityl)lumazine + 2 H2O + Orthophosphate (R04457, EC 2.5.1.78). Catalysed by 6,7-dimethyl-8-ribityllumazine synthase: ribH (ALANTH_1793).
7) 6,7-Dimethyl-8-(D-ribityl)lumazine => Riboflavin. 2 6,7-Dimethyl-8-(D-ribityl)lumazine <=> Riboflavin + 5-Amino-6-(1-D-ribitylamino)uracil (R00066, EC 2.5.1.9). Catalysed by riboflavin synthase: ribE (ALANTH_2162).
8) Riboflavin => FMN. ATP + Riboflavin <=> ADP + FMN (R00549, EC 2.7.1.26). Catalysed by riboflavin kinase / FMN adenylyltransferase: ribF (ALANTH_1782).
9) FMN => FAD. ATP + FMN <=> Diphosphate + FAD (R00161, EC 2.7.7.2). Catalysed by riboflavin kinase / FMN adenylyltransferase: ribF.

Further reactions
- Dimethylallyl phosphate + Reduced FMN => Prenylated FMNH2. Dimethylallyl phosphate + Reduced FMN <=> Prenylated FMNH2 + Orthophosphate (R11225, EC 2.5.1.129). Catalysed by flavin prenyltransferase: ubiX (ALANTH_1518).

The pathway described above: Riboflavin metabolism - Aliarcobacter lanthieri
KEGG pathway alan00740
Class: Metabolism > Metabolism of cofactors and vitamins
